# Selenocompound metabolism - Flagellimonas ulvae
KEGG pathway fue00450
Organism: Flagellimonas ulvae (Prokaryotes > Bacteria > Bacteroidota > Flagellimonas)
Derived from the reference map by orthology, which does not show that the pathway is active here.
Only part of this genome's gene assignments is listed here.
Class: Metabolism > Metabolism of other amino acids

Reactions:
- Selenate => Adenylyl selenate. ATP + Selenate <=> Diphosphate + Adenylyl selenate (R04929, EC 2.7.7.4). Catalysed by sulfate adenylyltransferase subunit 2: cysD (ACOKFD_17485).
